Lelliottia_amnigena_S28_bc28__testmultiplegenomes_RAST_fbamodel_SEED_model (TheMEMOLab/SalmonMicrobialGenomeAtlas_SMGA): Vitamin B6 metabolism
Organism: Lelliottia amnigena
13 reactions and 16 genes.
The model file names no subsystems; reactions are grouped by the subsystem or pathway that their identifiers have in BiGG, VMH, KEGG or MetaCyc, so a group may be only a fragment of its pathway.

1. pyridoxine 5'-phosphate synthase (rxn04070_c0), EC 2.6.99.2
   1-deoxy-D-xylulose5-phosphate + 3-Amino-2-oxopropyl phosphate => 2 H2O + Phosphate + H+ + Pyridoxine phosphate  (cytosol_0)
   Genes: Lelliottia_amnigena_S28_bc28__testmultiplegenomes.RAST.CDS.3571

2. Pyridoxine 5-phosphate:oxygen oxidoreductase (deaminating) (rxn00209_c0), EC 1.4.3.5
   O2 + Pyridoxine phosphate => Pyridoxal phosphate + H2O2  (cytosol_0)
   Genes: Lelliottia_amnigena_S28_bc28__testmultiplegenomes.RAST.CDS.363

3. pyridoxal-5'-phosphate phosphohydrolase (rxn00123_c0), EC 3.1.3.74
   H2O + Pyridoxal phosphate => Phosphate + Pyridoxal  (cytosol_0)
   Genes: (Lelliottia_amnigena_S28_bc28__testmultiplegenomes.RAST.CDS.1055 or Lelliottia_amnigena_S28_bc28__testmultiplegenomes.RAST.CDS.1054) or (Lelliottia_amnigena_S28_bc28__testmultiplegenomes.RAST.CDS.2247 or Lelliottia_amnigena_S28_bc28__testmultiplegenomes.RAST.CDS.2511) or Lelliottia_amnigena_S28_bc28__testmultiplegenomes.RAST.CDS.1324

4. Pyridoxine:NADP+ 4-oxidoreductase (rxn01249_c0), EC 1.1.1.65
   NADP + Pyridoxol <=> NADPH + H+ + Pyridoxal  (cytosol_0)
   Genes: Lelliottia_amnigena_S28_bc28__testmultiplegenomes.RAST.CDS.287

5. ATP:pyridoxal 5'-phosphotransferase (rxn00124_c0), EC 2.7.1.35
   ATP + Pyridoxal => ADP + Pyridoxal phosphate + H+  (cytosol_0)
   Genes: Lelliottia_amnigena_S28_bc28__testmultiplegenomes.RAST.CDS.3681 or Lelliottia_amnigena_S28_bc28__testmultiplegenomes.RAST.CDS.361 or Lelliottia_amnigena_S28_bc28__testmultiplegenomes.RAST.CDS.3682

6. D-erythrose 4-phosphate:NAD+ oxidoreductase (rxn01331_c0), EC 1.2.1.72
   H2O + NAD + D-Erythrose4-phosphate => NADH + 2 H+ + 4-Phosphoerythronate  (cytosol_0)
   Genes: Lelliottia_amnigena_S28_bc28__testmultiplegenomes.RAST.CDS.3201

7. 4-phospho-D-erythronate:NAD+ 2-oxidoreductase (rxn02939_c0), EC 1.1.1.290
   NAD + 4-Phosphoerythronate <=> NADH + H+ + 2-Oxo-3-hydroxy-4-phosphobutanoate  (cytosol_0)
   Genes: Lelliottia_amnigena_S28_bc28__testmultiplegenomes.RAST.CDS.3736

8. O-Phospho-4-hydroxy-L-threonine:2-oxoglutarate aminotransferase (rxn03445_c0), EC 2.6.1.52
   2-Oxoglutarate + 4-(Phosphonooxy)-threonine <=> L-Glutamate + 2-Oxo-3-hydroxy-4-phosphobutanoate  (cytosol_0)
   Genes: Lelliottia_amnigena_S28_bc28__testmultiplegenomes.RAST.CDS.817

9. NAD-dependent threonine 4-phosphate dehydrogenase (rxn03951_c0), EC 1.1.1.262
   NAD + 4-(Phosphonooxy)-threonine <=> NADH + H+ + 2-Amino-3-oxo-4-phosphonooxybutyrate  (cytosol_0)
   Genes: Lelliottia_amnigena_S28_bc28__testmultiplegenomes.RAST.CDS.1618

10. O-Phospho-4-hydroxy-L-threonine phospho-lyase (adding water) (rxn03446_c0), EC 4.2.3.1
   H2O + 4-(Phosphonooxy)-threonine => Phosphate + 4-Hydroxy-L-threonine  (cytosol_0)
   Genes: Lelliottia_amnigena_S28_bc28__testmultiplegenomes.RAST.CDS.1654

11. ATP pyridoxine 5 phosphotransferase (rxn01396_c0), EC 2.7.1.-, 2.7.1.35
   ATP + Pyridoxol => ADP + H+ + Pyridoxine phosphate  (cytosol_0)
   Genes: Lelliottia_amnigena_S28_bc28__testmultiplegenomes.RAST.CDS.361 or Lelliottia_amnigena_S28_bc28__testmultiplegenomes.RAST.CDS.3682 or Lelliottia_amnigena_S28_bc28__testmultiplegenomes.RAST.CDS.3681

12. ATP:pyridoxal 5'-phosphotransferase (rxn01807_c0), EC 2.7.1.35
   ATP + PM => ADP + H+ + Pyridoxamine phosphate  (cytosol_0)
   Genes: Lelliottia_amnigena_S28_bc28__testmultiplegenomes.RAST.CDS.3682 or Lelliottia_amnigena_S28_bc28__testmultiplegenomes.RAST.CDS.361 or Lelliottia_amnigena_S28_bc28__testmultiplegenomes.RAST.CDS.3681

13. Pyridoxamine-5'-phosphate:oxygen oxidoreductase (deaminating) (rxn00208_c0), EC 1.4.3.5
   H2O + O2 + Pyridoxamine phosphate => NH3 + Pyridoxal phosphate + H2O2  (cytosol_0)
   Genes: Lelliottia_amnigena_S28_bc28__testmultiplegenomes.RAST.CDS.363

Genes: Lelliottia_amnigena_S28_bc28__testmultiplegenomes.RAST.CDS.3571, Lelliottia_amnigena_S28_bc28__testmultiplegenomes.RAST.CDS.3201, Lelliottia_amnigena_S28_bc28__testmultiplegenomes.RAST.CDS.363, Lelliottia_amnigena_S28_bc28__testmultiplegenomes.RAST.CDS.1618, Lelliottia_amnigena_S28_bc28__testmultiplegenomes.RAST.CDS.287, Lelliottia_amnigena_S28_bc28__testmultiplegenomes.RAST.CDS.1055, Lelliottia_amnigena_S28_bc28__testmultiplegenomes.RAST.CDS.1054, Lelliottia_amnigena_S28_bc28__testmultiplegenomes.RAST.CDS.2247, Lelliottia_amnigena_S28_bc28__testmultiplegenomes.RAST.CDS.2511, Lelliottia_amnigena_S28_bc28__testmultiplegenomes.RAST.CDS.1324, Lelliottia_amnigena_S28_bc28__testmultiplegenomes.RAST.CDS.3736, Lelliottia_amnigena_S28_bc28__testmultiplegenomes.RAST.CDS.3681, Lelliottia_amnigena_S28_bc28__testmultiplegenomes.RAST.CDS.361, Lelliottia_amnigena_S28_bc28__testmultiplegenomes.RAST.CDS.3682, Lelliottia_amnigena_S28_bc28__testmultiplegenomes.RAST.CDS.1654, Lelliottia_amnigena_S28_bc28__testmultiplegenomes.RAST.CDS.817